Pathway: Aminoacyl-tRNA biosynthesis - Staphylococcus condimenti
KEGG pathway scv00970
Organism: Staphylococcus condimenti (Prokaryotes > Bacteria > Bacilli > Staphylococcus)
Genes are placed on KEGG's reference pathway by orthology. The organism may not use every step.
Class: Genetic Information Processing > Translation

## Reactions
  L-Tyrosine => L-Tyrosyl-tRNA(Tyr). ATP + L-Tyrosine + tRNA(Tyr) <=> AMP + Diphosphate + L-Tyrosyl-tRNA(Tyr) (R02918, EC 6.1.1.1). Catalysed by tyrosyl-tRNA synthetase: A4G25_00840.
  L-Alanine => L-Alanyl-tRNA. ATP + L-Alanine + tRNA(Ala) <=> AMP + Diphosphate + L-Alanyl-tRNA (R03038, EC 6.1.1.7). Catalysed by alanyl-tRNA synthetase: alaS (A4G25_01320).
  L-Arginine => L-Arginyl-tRNA(Arg). ATP + L-Arginine + tRNA(Arg) <=> AMP + Diphosphate + L-Arginyl-tRNA(Arg) (R03646, EC 6.1.1.19). Catalysed by arginyl-tRNA synthetase: argS (A4G25_06385).
  L-Asparagine => L-Asparaginyl-tRNA(Asn). ATP + L-Asparagine + tRNA(Asn) <=> AMP + Diphosphate + L-Asparaginyl-tRNA(Asn) (R03648, EC 6.1.1.22). Catalysed by asparaginyl-tRNA synthetase: asnC (A4G25_02030).
  L-Asparaginyl-tRNA(Asn) => L-Aspartyl-tRNA(Asn). L-Asparaginyl-tRNA(Asn) + L-Glutamate + Orthophosphate + ADP <=> L-Aspartyl-tRNA(Asn) + L-Glutamine + ATP + H2O (R04212, EC 6.3.5.6). Catalysed by aspartyl-tRNA(Asn)/glutamyl-tRNA(Gln) amidotransferase subunit A: gatA (A4G25_12695); aspartyl-tRNA(Asn)/glutamyl-tRNA(Gln) amidotransferase subunit B: A4G25_12700; aspartyl-tRNA(Asn)/glutamyl-tRNA(Gln) amidotransferase subunit C: A4G25_12690.
  L-Cysteine => L-Cysteinyl-tRNA(Cys). ATP + L-Cysteine + tRNA(Cys) <=> AMP + Diphosphate + L-Cysteinyl-tRNA(Cys) (R03650, EC 6.1.1.16). Catalysed by cysteinyl-tRNA synthetase: A4G25_06735.
  L-Glutamate => L-Glutamyl-tRNA(Gln). ATP + L-Glutamate + tRNA(Gln) <=> AMP + Diphosphate + L-Glutamyl-tRNA(Gln) (R03651, EC 6.1.1.24). Catalysed by nondiscriminating glutamyl-tRNA synthetase: A4G25_06745.
  Glutaminyl-tRNA => L-Glutamyl-tRNA(Gln). Glutaminyl-tRNA + L-Glutamate + Orthophosphate + ADP <=> L-Glutamyl-tRNA(Gln) + L-Glutamine + ATP + H2O (R03905, EC 6.3.5.7). Catalysed by aspartyl-tRNA(Asn)/glutamyl-tRNA(Gln) amidotransferase subunit A: gatA; aspartyl-tRNA(Asn)/glutamyl-tRNA(Gln) amidotransferase subunit B: A4G25_12700; aspartyl-tRNA(Asn)/glutamyl-tRNA(Gln) amidotransferase subunit C: A4G25_12690.
  Glycine => Glycyl-tRNA(Gly). ATP + Glycine + tRNA(Gly) <=> AMP + Diphosphate + Glycyl-tRNA(Gly) (R03654, EC 6.1.1.14). Catalysed by glycyl-tRNA synthetase: A4G25_01530.
  L-Histidine => L-Histidyl-tRNA(His). ATP + L-Histidine + tRNA(His) <=> AMP + Diphosphate + L-Histidyl-tRNA(His) (R03655, EC 6.1.1.21). Catalysed by histidyl-tRNA synthetase: A4G25_01260.
  L-Isoleucine => L-Isoleucyl-tRNA(Ile). ATP + L-Isoleucine + tRNA(Ile) <=> AMP + Diphosphate + L-Isoleucyl-tRNA(Ile) (R03656, EC 6.1.1.5). Catalysed by isoleucyl-tRNA synthetase: ileS (A4G25_03365).
  L-Leucine => L-Leucyl-tRNA. ATP + L-Leucine + tRNA(Leu) <=> AMP + Diphosphate + L-Leucyl-tRNA (R03657, EC 6.1.1.4). Catalysed by leucyl-tRNA synthetase: A4G25_00705.
  L-Lysine => L-Lysyl-tRNA. ATP + L-Lysine + tRNA(Lys) <=> AMP + Diphosphate + L-Lysyl-tRNA (R03658, EC 6.1.1.6). Catalysed by lysyl-tRNA synthetase, class II: A4G25_06900.
  L-Methionine => L-Methionyl-tRNA. ATP + L-Methionine + tRNA(Met) <=> AMP + Diphosphate + L-Methionyl-tRNA (R03659, EC 6.1.1.10). Catalysed by methionyl-tRNA synthetase: A4G25_07040.
  L-Methionyl-tRNA + 10-Formyltetrahydrofolate <=> Tetrahydrofolate + N-Formylmethionyl-tRNA (R03940, EC 2.1.2.9). Catalysed by methionyl-tRNA formyltransferase: A4G25_03205.
  L-Phenylalanine => L-Phenylalanyl-tRNA(Phe). ATP + L-Phenylalanine + tRNA(Phe) <=> AMP + Diphosphate + L-Phenylalanyl-tRNA(Phe) (R03660, EC 6.1.1.20). Catalysed by phenylalanyl-tRNA synthetase alpha chain: pheS (A4G25_03935); phenylalanyl-tRNA synthetase beta chain: A4G25_03930.
  L-Proline => L-Prolyl-tRNA(Pro). ATP + L-Proline + tRNA(Pro) <=> AMP + Diphosphate + L-Prolyl-tRNA(Pro) (R03661, EC 6.1.1.15). Catalysed by prolyl-tRNA synthetase: A4G25_02940.
  L-Serine => L-Seryl-tRNA(Ser). ATP + L-Serine + tRNA(Ser) <=> AMP + Diphosphate + L-Seryl-tRNA(Ser) (R03662, EC 6.1.1.11). Catalysed by seryl-tRNA synthetase: A4G25_07865.
  L-Threonine => L-Threonyl-tRNA(Thr). ATP + L-Threonine + tRNA(Thr) <=> AMP + Diphosphate + L-Threonyl-tRNA(Thr) (R03663, EC 6.1.1.3). Catalysed by threonyl-tRNA synthetase: A4G25_01055, A4G25_06270.
  L-Tryptophan => L-Tryptophanyl-tRNA(Trp). ATP + L-Tryptophan + tRNA(Trp) <=> AMP + Diphosphate + L-Tryptophanyl-tRNA(Trp) (R03664, EC 6.1.1.2). Catalysed by tryptophanyl-tRNA synthetase: A4G25_04945.
  L-Valine => L-Valyl-tRNA(Val). ATP + L-Valine + tRNA(Val) <=> AMP + Diphosphate + L-Valyl-tRNA(Val) (R03665, EC 6.1.1.9). Catalysed by valyl-tRNA synthetase: valS (A4G25_01150).
  L-Aspartate => L-Aspartyl-tRNA(Asp). tRNA(Asp) + L-Aspartate + ATP <=> L-Aspartyl-tRNA(Asp) + Diphosphate + AMP (R05577, EC 6.1.1.12). Catalysed by aspartyl-tRNA synthetase: aspS (A4G25_01265).
  L-Glutamate => L-Glutamyl-tRNA(Glu). tRNA(Glu) + L-Glutamate + ATP <=> L-Glutamyl-tRNA(Glu) + Diphosphate + AMP (R05578, EC 6.1.1.24). Catalysed by nondiscriminating glutamyl-tRNA synthetase: A4G25_06745.
  L-Serine => L-Seryl-tRNA(Sec). ATP + L-Serine + tRNA(Sec) <=> AMP + Diphosphate + L-Seryl-tRNA(Sec) (R08218, EC 6.1.1.11). Catalysed by seryl-tRNA synthetase: A4G25_07865.

## Other genes on the map
  A4G25_00195: tRNA-Ala [K14218]
  A4G25_00250: tRNA-Ala [K14218]
  A4G25_06855: tRNA-Ala [K14218]
  A4G25_03475: tRNA-Arg [K14219]
  A4G25_06865: tRNA-Arg [K14219]
  A4G25_00240: tRNA-Arg [K14219]
  A4G25_05580: tRNA-Arg [K14219]
  A4G25_00525: tRNA-Asn [K14220]
  A4G25_04725: tRNA-Asn [K14220]
  A4G25_11810: tRNA-Asn [K14220]
  A4G25_00275: tRNA-Asp [K14221]
  A4G25_00505: tRNA-Asp [K14221]
  A4G25_07915: tRNA-Asp [K14221]
  A4G25_00310: tRNA-Cys [K14222]
  A4G25_00305: tRNA-Gln [K14223]
  A4G25_11830: tRNA-Gln [K14223]
  A4G25_00530: tRNA-Glu [K14224]
  A4G25_07910: tRNA-Glu [K14224]
  A4G25_11815: tRNA-Glu [K14224]
  A4G25_00520: tRNA-Gly [K14225]
  A4G25_00230: tRNA-Gly [K14225]
  A4G25_12345: tRNA-Gly [K14225]
  A4G25_06875: tRNA-Gly [K14225]
  A4G25_00300: tRNA-His [K14226]
  A4G25_00515: tRNA-His [K14226]
  A4G25_00190: tRNA-Ile [K14227]
  A4G25_06830: tRNA-Ile [K14227]
  A4G25_00315: tRNA-Leu [K14228]
  A4G25_00225: tRNA-Leu [K14228]
  A4G25_00235: tRNA-Leu [K14228]
  A4G25_12340: tRNA-Leu [K14228]
  A4G25_06870: tRNA-Leu [K14228]
  A4G25_00220: tRNA-Lys [K14229]
  A4G25_06880: tRNA-Lys [K14229]
  A4G25_11835: tRNA-Lys [K14229]
  A4G25_00270: tRNA-Met [K14230]
  A4G25_00500: tRNA-Met [K14230]
  A4G25_00255: tRNA-Met [K14230]
  A4G25_00260: tRNA-Met [K14230]
  A4G25_00510: tRNA-Phe [K14231]
  A4G25_00280: tRNA-Phe [K14231]
  A4G25_00245: tRNA-Pro [K14232]
  A4G25_06860: tRNA-Pro [K14232]
  A4G25_09265: tRNA-Ser [K14233]
  A4G25_00535: tRNA-Ser [K14233]
  A4G25_00265: tRNA-Ser [K14233]
  A4G25_04730: tRNA-Ser [K14233]
  A4G25_07200: tRNA-Ser [K14233]
  A4G25_09215: tRNA-Ser [K14233]
  A4G25_00215: tRNA-Thr [K14234]
  A4G25_06885: tRNA-Thr [K14234]
  A4G25_00285: tRNA-Thr [K14234]
  A4G25_00295: tRNA-Trp [K14235]
  A4G25_00290: tRNA-Tyr [K14236]
  A4G25_11825: tRNA-Tyr [K14236]
  A4G25_00210: tRNA-Val [K14237]
  A4G25_06890: tRNA-Val [K14237]
  A4G25_11820: tRNA-Val [K14237]
